Glycine and Serine Metabolism in Polynucleobacter cosmopolitanus MWH MoIso2
Subsystem of EMBL GEMs Polynucleobacter cosmopolitanus MWH MoIso2, a genome-scale metabolic model of Polynucleobacter cosmopolitanus MWH MoIso2. It holds 10 reactions and 10 genes.
The model file names no subsystems; reactions are grouped by the subsystem or pathway that their identifiers have in BiGG, VMH, KEGG or MetaCyc, so a group may be only a fragment of its pathway.

1. D-serine dehydrogenase (DSERDHr)
   NADP+ + D-Serine <-> 2-Aminomalonate semialdehyde + H+ + NADPH  (cytosol)
   Genes: WP_089515593.1

2. L-serine dehydrogenase (LSERDHr), EC 1.1.1.276
   NADP+ + L-Serine <-> 2-Aminomalonate semialdehyde + H+ + NADPH  (cytosol)
   Genes: WP_089515593.1 or WP_089516316.1

3. Glycerate kinase (GLYCK2), EC 2.7.1.31
   ATP + (R)-Glycerate -> D-Glycerate 2-phosphate + ADP + H+  (cytosol)
   Genes: WP_089514782.1

4. Phosphoglycerate dehydrogenase (PGCD), EC 1.1.1.95
   3-Phospho-D-glycerate + NAD+ -> 3-Phosphohydroxypyruvate + H+ + NADH  (cytosol)
   Genes: WP_089515918.1

5. Phosphoserine transaminase (PSERT), EC 2.6.1.52
   3-Phosphohydroxypyruvate + L-Glutamate -> 2-Oxoglutarate + O-Phospho-L-serine  (cytosol)
   Genes: WP_089515417.1

6. Phosphoserine phosphatase (L-serine) (PSP_L), EC 3.1.3.3
   H2O + O-Phospho-L-serine -> Phosphate + L-Serine  (cytosol)
   Genes: WP_089514681.1 or WP_089515672.1

7. Glycine hydroxymethyltransferase, reversible (GHMT2r), EC 2.1.2.1
   L-Serine + 5,6,7,8-Tetrahydrofolate <-> Glycine + H2O + 5,10-Methylenetetrahydrofolate  (cytosol)
   Genes: WP_089515265.1

8. Glycine C-acetyltransferase (GLYAT), EC 2.3.1.37
   Acetyl-CoA + Glycine <-> L-2-Amino-3-oxobutanoate + CoA  (cytosol)
   Genes: WP_089515130.1

9. L-serine deaminase (SERD_L), EC 4.3.1.19
   L-Serine -> Ammonium + Pyruvate  (cytosol)
   Genes: WP_089514795.1

10. D-serine deaminase (SERD_D), EC 4.3.1.18
   D-Serine -> Ammonium + Pyruvate  (cytosol)